Organism: Candidatus Arthromitus SFB-mouse-Japan, genome GCF_000270205.1 (Clostridia); 4 of 8 orthologous groups of one pathway present.

- PdxB, 4-phosphoerythronate dehydrogenase (COG1052; EC 1.1.1.290): SFBM_RS02570 (WP_005806777.1, 342 aa), SFBM_RS05380 (WP_007440166.1, 318 aa)
  4-phospho-D-erythronate + NAD(+) = (R)-3-hydroxy-2-oxo-4-phosphooxybutanoate + NADH + H(+)
- dxs, Deoxyxylulose-5-phosphate synthase (COG1154; EC 2.2.1.7): SFBM_RS02635 (WP_005806757.1, 610 aa)
  D-glyceraldehyde 3-phosphate + pyruvate + H(+) = 1-deoxy-D-xylulose 5-phosphate + CO2
- SNZ1, Pyridoxal 5'-phosphate synthase subunit PdxS (COG0214; EC 4.3.3.6): SFBM_RS04175 (WP_005806218.1, 291 aa)
  aldehydo-D-ribose 5-phosphate + D-glyceraldehyde 3-phosphate + L-glutamine = pyridoxal 5'-phosphate + L-glutamate + phosphate + 3 H2O + H(+)
- SNZ2, Pyridoxal 5'-phosphate synthase subunit PdxT (glutamine amidotransferase) (COG0311; EC 4.3.3.6): SFBM_RS04170 (WP_005806220.1, 192 aa)
  aldehydo-D-ribose 5-phosphate + D-glyceraldehyde 3-phosphate + L-glutamine = pyridoxal 5'-phosphate + L-glutamate + phosphate + 3 H2O + H(+)
Not found in this genome: pdxA (COG1995), pdxJ (COG0854), pdxK (COG2240), pdxH (COG0259)

Pathway or system: Pyridoxal phosphate biosynthesis.
